# Ddb2
Organism: Mus musculus (translated from human by orthology)
Evidence: text mining, prediction, high-throughput screens or automatic expansion of pathway diagrams; not curated as such by hand
Identifier: Q99J79
Protein name: DNA damage-binding protein 2

Text-mined or predicted regulation:
E2f4 (Transcription factor E2F4) regulates transcription of Ddb2 [HTRIdb, PAZAR, DoRothEA confidence D; PMID 17531812]
Transcription factors without a cited paper, each regulates transcription of Ddb2: Cebpa, Ctcf, Egr1, Ets1, Foxa1, Gata3, Hnf4a, Mitf, Stat1 [PAZAR, DoRothEA confidence D]; Ebf1 [ENCODE-proximal]; Klf5, Maf, Rfx5, Usf2, Zhx1 [ReMap, DoRothEA confidence D]; Nfic [RegNetwork, TRED, DoRothEA confidence D]; Tfap2c [ENCODE-proximal, PAZAR, DoRothEA confidence D]